A KEGG organism pathway
Organism: Natronomonas moolapensis (Prokaryotes > Archaea > Methanobacteriota > Natronomonas)
Projected from a reference pathway through KEGG orthologs, so not all of it need apply to this organism.

Reactions:
3-Oxohexanoyl-CoA <=> Butanoyl-CoA + Acetyl-CoA. Acetyl-CoA + Butanoyl-CoA <=> CoA + 3-Oxohexanoyl-CoA (R01177, EC 2.3.1.9). Catalysed by acetyl-CoA C-acetyltransferase: acaB1 (Nmlp_2716), acaB3 (Nmlp_3125), acaB2 (Nmlp_3314).
Acetoacetyl-CoA <=> Acetyl-CoA. 2 Acetyl-CoA <=> CoA + Acetoacetyl-CoA (R00238, EC 2.3.1.9). Catalysed by acetyl-CoA C-acetyltransferase: acaB1, acaB3, acaB2.
Primary alcohol <=> Aldehyde. Primary alcohol + NAD+ <=> Aldehyde + NADH + H+ (R00623, EC 1.1.1.1). Catalysed by alcohol dehydrogenase: adh (Nmlp_3788).
Aldehyde <=> Fatty acid. Aldehyde + NAD+ + H2O <=> Fatty acid + NADH + H+ (R00631, EC 1.2.1.3). Catalysed by aldehyde dehydrogenase (NAD+): aldH3 (Nmlp_1730).

This pathway is Fatty acid degradation - Natronomonas moolapensis.
KEGG pathway nmo00071
Class: Metabolism > Lipid metabolism
